Organism: Mus musculus (translated from human by orthology)
Evidence: text mining, prediction, high-throughput screens or automatic expansion of pathway diagrams; not curated as such by hand

Text-mined or predicted regulation:
1. Transcription factors without a cited paper, each regulates transcription of [this gene product]: Adnp, Mynn, Smad1, Thap1 [ReMap, DoRothEA confidence D]; Ctcf, Egr1, Ets1, Spi1, Stat1 [PAZAR, DoRothEA confidence D]; Six5 [ENCODE-proximal]

Target: Ncln
Identifier: Q8VCM8
Protein name: BOS complex subunit NCLN